Naphthalene degradation - Pleurocapsa sp. PCC 7327
KEGG pathway plp00626
Organism: Pleurocapsa sp. PCC 7327 (Prokaryotes > Bacteria > Cyanobacteriota > Pleurocapsa)
The steps and any description are KEGG's general ones. This genome's genes are matched to them by orthology.
Class: Metabolism > Xenobiotics biodegradation and metabolism

[Reactions]
  1-Hydroxymethylnaphthalene => 1-Naphthaldehyde. 1-Hydroxymethylnaphthalene + NAD+ <=> 1-Naphthaldehyde + NADH + H+ (R06917, EC 1.1.1.1). Catalysed by acetaldehyde dehydrogenase / alcohol dehydrogenase: Ple7327_1659; alcohol dehydrogenase, propanol-preferring: Ple7327_4402.
  (2-Naphthyl)methanol => 2-Naphthaldehyde. (2-Naphthyl)methanol + NAD+ <=> 2-Naphthaldehyde + NADH + H+ (R06927, EC 1.1.1.1). Catalysed by acetaldehyde dehydrogenase / alcohol dehydrogenase: Ple7327_1659; alcohol dehydrogenase, propanol-preferring: Ple7327_4402.
